Organism: Trochodendron aralioides
Source: MapMan bin assignment (PLAZA 5.0)

Genes assigned to this bin (1):
- TAR362G0048

MapMan bin: Lipid metabolism > phytosterol biosynthesis > phytosterol esterification > phospholipid:sterol acyltransferase
Identifier: 5.5.4.1
Parent bin: Lipid metabolism > phytosterol biosynthesis > phytosterol esterification
